# Herpes simplex virus 1 infection - Molothrus aeneus (bronzed cowbird)
KEGG pathway maen05168
Organism: Molothrus aeneus (bronzed cowbird) (Eukaryotes > Animals > Birds > Passeriformes)
Genes are placed on KEGG's reference pathway by orthology. The organism may not use every step.
Only part of this genome's gene assignments is listed here.
Class: Human Diseases > Infectious disease: viral

## Interactions and regulation (reference wiring, genes placed by orthology)
* Key: -> activation, -| inhibition, => induced expression, =| repressed expression, --- binding, -+- dissociation, ..> indirect effect, -/- lost interaction, ... state change.
* TRAF2/TRAF5 ..> CHUK/IKBKB/IKBKG (phosphorylation)
* CHUK/IKBKB/IKBKG phosphorylates NFKBIA
* the complex of ITGA5 + ITGB3 -> SRC
* SRC -> SYK
* SYK -> CARD9
* NFKB1/RELA => 136553317 [BIRC2_3]; NFKB1; RELA
* TLR3 -> TICAM1
* TICAM1 -> the complex of IRAK4 + TRAF6
* the complex of IRAK4 + TRAF6 -> CHUK; the complex of TAB1/TAB2 + MAP3K7
* the complex of TAB1/TAB2 + MAP3K7 -> CHUK/IKBKB/IKBKG
* MYD88 -> the complex of IRAK4 + TRAF6
* NFKB1/RELA => IL1B; 136565025 [CCL5]; IL12B/136556226 [IL12B]
* RIGI -> MAVS
* MAVS -> the complex of IRAK4 + TRAF6; TRAF3
* TRAF3 -> TBK1
* IFIH1 -> MAVS
* PPP1CB/PPP1CA/PPP1CC -| EIF2S1 (dephosphorylation)
* IFNG -> IFNGR1/IFNGR2
* IFNGR1/IFNGR2 --- JAK1/JAK2
* JAK1/JAK2 -> STAT1 (phosphorylation)
* IFNAR2 --- JAK1/TYK2
* JAK1/TYK2 -> STAT1 (phosphorylation)
* SOCS3 -| JAK1/TYK2
* SRPK1 -> SRSF1 group (SRSF1, SRSF3, SRSF5, SRSF6, SRSF4, 136557407 [SRSF4_5_6], 136554443 [SRSF7]) (phosphorylation)
* PIK3CB group (PIK3CB, PIK3CA, PIK3CD, PIK3R3, PIK3R2, PIK3R1) -> Phosphatidylinositol-3,4,5-trisphosphate
* Phosphatidylinositol-3,4,5-trisphosphate -> AKT3/AKT1/AKT2
* AKT3/AKT1/AKT2 -| the complex of TSC1 + TSC2
* the complex of TSC1 + TSC2 -| RHEB
* RHEB -> MTOR
* MTOR -| EIF4EBP1
* FASLG -> FAS
* TNFRSF1A -> TRADD (indirect effect)
* 136558785 [CASP8] -> CASP3
* BCL2 -| BAK1
* BAK1 -> CYCS
* CYCS -> CASP9
* CASP9 -> CASP3
* APAF1 -> CASP9

## Genes
* PIK3CB (136560512): phosphatidylinositol-4,5-bisphosphate 3-kinase catalytic subunit alpha/beta/delta [K00922; EC 2.7.1.153]
* PIK3CA (136560860): phosphatidylinositol-4,5-bisphosphate 3-kinase catalytic subunit alpha/beta/delta [K00922; EC 2.7.1.153]
* PIK3CD (136565364): phosphatidylinositol-4,5-bisphosphate 3-kinase catalytic subunit alpha/beta/delta [K00922; EC 2.7.1.153]
* APAF1 (136556375): apoptotic protease-activating factor [K02084]
* BCL2 (136562440): apoptosis regulator Bcl-2 [K02161]
* CASP3 (136555557): caspase 3 [K02187; EC 3.4.22.56]
* NFKB1 (136555478): nuclear factor NF-kappa-B p105 subunit [K02580]
* PIK3R3 (136559816): phosphoinositide-3-kinase regulatory subunit alpha/beta/delta [K02649]
* PIK3R2 (136566850): phosphoinositide-3-kinase regulatory subunit alpha/beta/delta [K02649]
* PIK3R1 (136568695): phosphoinositide-3-kinase regulatory subunit alpha/beta/delta [K02649]
* TNFRSF1A (136569186): tumor necrosis factor receptor superfamily member 1A [K03158]
* TRADD (136561381): tumor necrosis factor receptor type 1-associated DEATH domain protein [K03171]
* TRAF2 (136564649): TNF receptor-associated factor 2 [K03173; EC 2.3.2.27]
* TRAF3 (136558187): TNF receptor-associated factor 3 [K03174]
* TRAF6 (136557437): TNF receptor-associated factor 6 [K03175; EC 2.3.2.27]
* EIF2S1 (136558031): translation initiation factor 2 subunit 1 [K03237]
* EIF2B5 (136560752): translation initiation factor eIF-2B subunit epsilon [K03240]
* EIF2B3 (136560289): translation initiation factor eIF-2B subunit gamma [K03241]
* EIF2B2 (136558278): translation initiation factor eIF-2B subunit beta [K03754]
* FASLG (136559809): tumor necrosis factor ligand superfamily member 6 [K04389]
* FAS (136559532): tumor necrosis factor receptor superfamily member 6 [K04390]
* 136558785: caspase-8-like isoform X1 [K04398; EC 3.4.22.61]
* CASP9 (136565502): caspase 9 [K04399; EC 3.4.22.62]
* TAB1 (136556877): TAK1-binding protein 1 [K04403]
* TAB2 (136554674): TAK1-binding protein 2 [K04404]
* MAP3K7 (136555014): mitogen-activated protein kinase kinase kinase 7 [K04427; EC 2.7.11.25]
* JAK2 (136568749): Janus kinase 2 [K04447; EC 2.7.10.2]
* AKT3 (136554554): RAC serine/threonine-protein kinase [K04456; EC 2.7.11.1]
* AKT1 (136557839): RAC serine/threonine-protein kinase [K04456; EC 2.7.11.1]
* AKT2 (136569570): RAC serine/threonine-protein kinase [K04456; EC 2.7.11.1]
* CHUK (136559336): inhibitor of nuclear factor kappa-B kinase subunit alpha [K04467; EC 2.7.11.10]
* IL1B (136567730): interleukin 1 beta [K04519]
* BCL2L1 (136563992): Bcl-2-like 1 (apoptosis regulator Bcl-X) [K04570]
* IFNG (136556838): interferon gamma [K04687]
* SOCS3 (136566730): suppressor of cytokine signaling 3 [K04696]
* MYD88 (136560518): myeloid differentiation primary response protein MyD88 [K04729]
* IRAK4 (136556560): interleukin-1 receptor-associated kinase 4 [K04733; EC 2.7.11.1]
* NFKBIA (136557825): NF-kappa-B inhibitor alpha [K04734]
* RELA (136570181): transcription factor p65 [K04735]
* IFNAR2 (136553809): interferon receptor 2 [K05131]
* IFNGR1 (136554694): interferon gamma receptor 1 [K05132]
* IFNGR2 (136553804): interferon gamma receptor 2 [K05133]
* TLR3 (136556027): toll-like receptor 3 [K05401]
* TBK1 (136556946): TANK-binding kinase 1 [K05410; EC 2.7.11.10]
* 136556226: interleukin 12B [K05425]
* IL12B (136563153): interleukin 12B [K05425]
* SRC (136563775): tyrosine-protein kinase Src [K05704; EC 2.7.10.2]
* TICAM1 (136567005): toll-like receptor adapter molecule 1 [K05842]
* SYK (136568942): spleen tyrosine kinase [K05855; EC 2.7.10.2]
* PPP1CB (136554512): serine/threonine-protein phosphatase PP1 catalytic subunit [K06269; EC 3.1.3.16]
* PPP1CA (136557548): serine/threonine-protein phosphatase PP1 catalytic subunit [K06269; EC 3.1.3.16]
* PPP1CC (136564293): serine/threonine-protein phosphatase PP1 catalytic subunit [K06269; EC 3.1.3.16]
* ITGA5 (136567804): integrin alpha 5 [K06484]
* ITGB3 (136567451): integrin beta 3 [K06493]
* CD74 (136562856): CD74 antigen [K06505]
* MTOR (136565336): serine/threonine-protein kinase mTOR [K07203; EC 2.7.11.1]
* EIF4EBP1 (136567640): eukaryotic translation initiation factor 4E binding protein 1 [K07205]
* TSC1 (136564570): tuberous sclerosis 1 [K07206]
* TSC2 (136563688): tuberous sclerosis 2 [K07207]
* RHEB (136557223): Ras homolog enriched in brain [K07208]
* IKBKB (136567611): inhibitor of nuclear factor kappa-B kinase subunit beta [K07209; EC 2.7.11.10]
* IKBKG (136570004): inhibitor of nuclear factor kappa-B kinase subunit gamma [K07210]
* PTPN11 (136564176): tyrosine-protein phosphatase non-receptor type 11 [K07293; EC 3.1.3.48]
* B2M (136562085): beta-2-microglobulin [K08055]
* PDIA3 (136562267): protein disulfide-isomerase A3 [K08056; EC 5.3.4.1]
* CALR (136570025): calreticulin [K08057]
* CYCS (136559466): cytochrome c [K08738]
* POU2F3 (136565737): POU domain transcription factor, class 2 [K09364]
* POU2F1 (136571479): POU domain transcription factor, class 2 [K09364]
* TRAF5 (136555244): TNF receptor-associated factor 5 [K09849]
* JAK1 (136559970): Janus kinase 1 [K11217; EC 2.7.10.2]
* TYK2 (136569958): non-receptor tyrosine-protein kinase TYK2 [K11219; EC 2.7.10.2]
* STAT1 (136558635): signal transducer and activator of transcription 1 [K11220]
* 136565025: C-C motif chemokine 5 [K12499]
* RIGI (136568841): ATP-dependent RNA helicase DDX58 [K12646; EC 5.6.2.6]
* IFIH1 (136558869): interferon-induced helicase C domain-containing protein 1 [K12647; EC 5.6.2.6]
* MAVS (136555777): mitochondrial antiviral-signaling protein [K12648]
* CARD9 (136564764): caspase recruitment domain-containing protein 9 [K12794]
* ALYREF (136566698): THO complex subunit 4 [K12881]
* SRSF1 (136565052): serine/arginine-rich splicing factor 1 [K12890]
* SRSF3 (136566231): serine/arginine-rich splicing factor 3 [K12892]
* 136557407: serine/arginine-rich splicing factor 4/5/6 [K12893]
* SRSF5 (136558308): serine/arginine-rich splicing factor 4/5/6 [K12893]
* SRSF6 (136563747): serine/arginine-rich splicing factor 4/5/6 [K12893]
* SRSF4 (136565910): serine/arginine-rich splicing factor 4/5/6 [K12893]
* 136554443: serine/arginine-rich splicing factor 7-like isoform X1 [K12896]
* BAK1 (136566257): Bcl-2 homologous antagonist/killer [K14021]
* SRPK1 (136566278): serine/threonine-protein kinase SRPK1 [K15409; EC 2.7.11.1]
* 136553317: baculoviral IAP repeat-containing protein 2/3 [K16060]
